A KEGG organism pathway
Organism: Corynebacterium glucuronolyticum (Prokaryotes > Bacteria > Actinomycetota > Corynebacterium)
The steps and any description are KEGG's general ones. This genome's genes are matched to them by orthology.

Genes:
I6J20_09205: peptidylprolyl isomerase [K03767; EC 5.2.1.8]

This pathway is Viral life cycle - HIV-1 - Corynebacterium glucuronolyticum.
KEGG pathway cglu03250
Class: Genetic Information Processing > Information processing in viruses
